Organism: Plantimonas leprariae. Proteins placed by automatic annotation (unreviewed entries).

Sub-pathway: L-leucine from 3-methyl-2-oxobutanoate
Step 1 of 4: 2-isopropylmalate synthase (EC 2.3.3.13). Genes: leuA (F6X38_11475, A0A7V7PPJ6)
  3-methyl-2-oxobutanoate + acetyl-CoA + H2O = (2S)-2-isopropylmalate + CoA + H(+) [RHEA:21524]
Step 2 of 4: 3-isopropylmalate dehydratase (EC 4.2.1.33). Genes: leuC (F6X38_04605, A0A7V7PR62), leuD (F6X38_06220, A0A7V7TXU5)
  (2R,3S)-3-isopropylmalate = (2S)-2-isopropylmalate [RHEA:32287]
Step 3 of 4: 3-isopropylmalate dehydrogenase (EC 1.1.1.85). Genes: leuB (F6X38_06210, A0A7V7PRW6)
  (2R,3S)-3-isopropylmalate + NAD(+) = 4-methyl-2-oxopentanoate + CO2 + NADH [RHEA:32271]
Step 4 of 4: branched-chain-amino-acid transaminase (EC 2.6.1.42). Genes: F6X38_19015 (A0A7V7PLL9), ilvE (F6X38_11245, A0A7V7TWB3)
  L-isoleucine + 2-oxoglutarate = (S)-3-methyl-2-oxopentanoate + L-glutamate [RHEA:24801]
  L-leucine + 2-oxoglutarate = 4-methyl-2-oxopentanoate + L-glutamate [RHEA:18321]
  L-valine + 2-oxoglutarate = 3-methyl-2-oxobutanoate + L-glutamate [RHEA:24813]

Pathway: L-leucine biosynthesis (amino-acid biosynthesis) in Plantimonas leprariae.
